Organism: Candidatus Nesciobacter abundans. Proteins placed by automatic annotation (unreviewed entries).

Sub-pathway: dUMP from dCTP (dUTP route)
Step 1 of 2: dCTP deaminase (EC 3.5.4.13). Genes: dcd (FZC36_02160, A0A5C0UHL0)
  dCTP + H2O + H(+) = dUTP + NH4(+) [RHEA:22680]

Pathway: dUMP biosynthesis (pyrimidine metabolism) in Candidatus Nesciobacter abundans.
